Pla2g3
Organism: Mus musculus (translated from human by orthology)
Evidence: text mining, prediction, high-throughput screens or automatic expansion of pathway diagrams; not curated as such by hand
Identifier: Q8BZT7
Protein name: Group 3 secretory phospholipase A2

Text-mined or predicted regulation:
1. Transcription factors without a cited paper, each regulates transcription of Pla2g3: Ctcf, Fos [PAZAR, DoRothEA confidence D]; Stat1 [HOCOMOCO, PAZAR, DoRothEA confidence C]